Organism: Macaca fascicularis. Proteins placed by automatic annotation (unreviewed entries).

Member: phosphatidylinositol-4,5-bisphosphate 3-kinase (EC 2.7.1.153); phosphatidylinositol 3-kinase (EC 2.7.1.137). Genes: ENSMFAG00000033609.2 (A0A2K5TKS9)
  a 1,2-diacyl-sn-glycero-3-phospho-(1D-myo-inositol-4,5-bisphosphate) + ATP = a 1,2-diacyl-sn-glycero-3-phospho-(1D-myo-inositol-3,4,5-trisphosphate) + ADP + H(+) [RHEA:21292]
  a 1,2-diacyl-sn-glycero-3-phospho-(1D-myo-inositol) + ATP = a 1,2-diacyl-sn-glycero-3-phospho-(1D-myo-inositol-3-phosphate) + ADP + H(+) [RHEA:12709]
  1-octadecanoyl-2-(5Z,8Z,11Z,14Z)-eicosatetraenoyl-sn-glycero-3-phospho-1D-myo-inositol 4,5-bisphosphate + ATP = 1-octadecanoyl-2-(5Z,8Z,11Z,14Z-eicosatetraenoyl)-sn-glycero-3-phospho-(1D-myo-inositol 3,4,5-triphosphate) + ADP + H(+) [RHEA:43396]
Member: phosphatidylinositol-4,5-bisphosphate 3-kinase (EC 2.7.1.153); non-specific serine/threonine protein kinase (EC 2.7.11.1); phosphatidylinositol 3-kinase (EC 2.7.1.137). Genes: ENSMFAG00000045156.2 (G7NZ32)
  a 1,2-diacyl-sn-glycero-3-phospho-(1D-myo-inositol-4,5-bisphosphate) + ATP = a 1,2-diacyl-sn-glycero-3-phospho-(1D-myo-inositol-3,4,5-trisphosphate) + ADP + H(+) [RHEA:21292]
  L-seryl-[protein] + ATP = O-phospho-L-seryl-[protein] + ADP + H(+) [RHEA:17989]
  a 1,2-diacyl-sn-glycero-3-phospho-(1D-myo-inositol) + ATP = a 1,2-diacyl-sn-glycero-3-phospho-(1D-myo-inositol-3-phosphate) + ADP + H(+) [RHEA:12709]
  1-octadecanoyl-2-(5Z,8Z,11Z,14Z)-eicosatetraenoyl-sn-glycero-3-phospho-1D-myo-inositol 4,5-bisphosphate + ATP = 1-octadecanoyl-2-(5Z,8Z,11Z,14Z-eicosatetraenoyl)-sn-glycero-3-phospho-(1D-myo-inositol 3,4,5-triphosphate) + ADP + H(+) [RHEA:43396]
  1,2-dioctanoyl-sn-glycero-3-phospho-(1D-myo-inositol-4,5-bisphosphate) + ATP = 1,2-dioctanoyl-sn-glycero-3-phospho-(1D-myo-inositol-3,4,5-trisphosphate) + ADP + H(+) [RHEA:55632]
Member: phosphatidylinositol-4,5-bisphosphate 3-kinase (EC 2.7.1.153); non-specific serine/threonine protein kinase (EC 2.7.11.1). Genes: ENSMFAG00000002622.2 (A0A2K5U1Y5)
  a 1,2-diacyl-sn-glycero-3-phospho-(1D-myo-inositol-4,5-bisphosphate) + ATP = a 1,2-diacyl-sn-glycero-3-phospho-(1D-myo-inositol-3,4,5-trisphosphate) + ADP + H(+) [RHEA:21292]
  L-seryl-[protein] + ATP = O-phospho-L-seryl-[protein] + ADP + H(+) [RHEA:17989]
  1-octadecanoyl-2-(5Z,8Z,11Z,14Z)-eicosatetraenoyl-sn-glycero-3-phospho-1D-myo-inositol 4,5-bisphosphate + ATP = 1-octadecanoyl-2-(5Z,8Z,11Z,14Z-eicosatetraenoyl)-sn-glycero-3-phospho-(1D-myo-inositol 3,4,5-triphosphate) + ADP + H(+) [RHEA:43396]
Member: phosphatidylinositol-4,5-bisphosphate 3-kinase (EC 2.7.1.153). Genes: ENSMFAG00000033609.2 (A0A7N9D5S0)
  a 1,2-diacyl-sn-glycero-3-phospho-(1D-myo-inositol-4,5-bisphosphate) + ATP = a 1,2-diacyl-sn-glycero-3-phospho-(1D-myo-inositol-3,4,5-trisphosphate) + ADP + H(+) [RHEA:21292]
  1-octadecanoyl-2-(5Z,8Z,11Z,14Z)-eicosatetraenoyl-sn-glycero-3-phospho-1D-myo-inositol 4,5-bisphosphate + ATP = 1-octadecanoyl-2-(5Z,8Z,11Z,14Z-eicosatetraenoyl)-sn-glycero-3-phospho-(1D-myo-inositol 3,4,5-triphosphate) + ADP + H(+) [RHEA:43396]
Member: phosphatidylinositol-4,5-bisphosphate 3-kinase (EC 2.7.1.153); phosphatidylinositol 3-kinase (EC 2.7.1.137). Genes: ENSMFAG00000033609.2 (A0A7N9CI17)
  a 1,2-diacyl-sn-glycero-3-phospho-(1D-myo-inositol-4,5-bisphosphate) + ATP = a 1,2-diacyl-sn-glycero-3-phospho-(1D-myo-inositol-3,4,5-trisphosphate) + ADP + H(+) [RHEA:21292]
  1-octadecanoyl-2-(5Z,8Z,11Z,14Z)-eicosatetraenoyl-sn-glycero-3-phospho-1D-myo-inositol 4,5-bisphosphate + ATP = 1-octadecanoyl-2-(5Z,8Z,11Z,14Z-eicosatetraenoyl)-sn-glycero-3-phospho-(1D-myo-inositol 3,4,5-triphosphate) + ADP + H(+) [RHEA:43396]
  a 1,2-diacyl-sn-glycero-3-phospho-(1D-myo-inositol) + ATP = a 1,2-diacyl-sn-glycero-3-phospho-(1D-myo-inositol-3-phosphate) + ADP + H(+) [RHEA:12709]

Pathway: phosphatidylinositol phosphate biosynthesis (phospholipid metabolism) in Macaca fascicularis.
